AMP biosynthesis via salvage pathway in Meiothermus luteus

Class: Purine metabolism. Proteins placed by automatic annotation (unreviewed entries).

Sub-pathway: AMP from ADP
Step 1 of 1: adenylate kinase (EC 2.7.4.3). Genes: adk (Mlute_01993, A0A399EM72)
  AMP + ATP = 2 ADP [RHEA:12973]
